Reactions with no subsystem in Scheffersomyces stipitis (part 1 of 3)
Subsystem of iTL885 (YeastsModels), a genome-scale metabolic model of Scheffersomyces stipitis. It holds 822 reactions and 659 genes.

1. SS0003
   DALA + H2O + O2 ⇌ H2O2 + NH3 + PYR  (cytoplasm)
   Genes: PICST_57912

2. SS0093
   ASPSA + PYR → DHDP + 2 H2O + H  (cytoplasm)
   Genes: PICST_64442

3. SS0259
   ATP + HCO3 + PYR → ADP + H + OAA + PI  (cytoplasm)
   Genes: PICST_90975

4. SS0001
   AKG + ASP ⇌ GLU + OAA  (cytoplasm)
   Genes: PICST_66059

5. SS0008
   ATP + GLU → ADP + GLUP  (cytoplasm)
   Genes: PICST_29301

6. SS0009
   GLUP + H + NADPH → GLUGSAL + NADP + PI  (cytoplasm)
   Genes: PICST_90997

7. SS0010
   GLUGSAL ⇌ H2O + H + P5C  (cytoplasm)

8. SS0012
   2 H + NADPH + P5C → NADP + PRO  (cytoplasm)
   Genes: PICST_35750

9. SS1240
   0.6107 13GLUCAN + 0.4735 ALA + 0.0444 AMP + 0.1821 ARG + 0.1511 ASN + 0.1566 ASP + 44.4 ATP + 0.4528 CHIT + 0.0388 CMP + 1e-06 COA + 0.0511 CYS + 0.0112 DAMP + 0.0084 DCMP + 0.0084 DGMP + 0.0112 DTMP + 0.0007 EPST + 0.056 ERGOST + 1e-06 FAD + 0.0007 FEST + 0.1817 GLN + 0.319 GLU + 0.2714 GLYCOGEN + 0.4724 GLY + 0.0361 GMP + 44.4 H2O + 0.1005 HIS + 0.1454 ILE + 0.2451 LEU + 0.0002 LNST + 0.2624 LYS + 0.7156 MANNAN + 0.0559 MET + 9.107e-05 PA + 0.000255 PC + 4.1e-05 PE + 0.1147 PHE + 1.5e-05 PINS + 0.1592 PRO + 7.56e-05 PS + 1e-06 RGT + 1e-06 RIBFLAV + 0.233 SER + 0.02 SLF + 1e-06 THF + 1e-06 THMTP + 0.1809 THR + 0.076 TRE + 0.0248 TRP + 0.0741 TYR + 0.0522 UMP + 0.2201 VAL + 0.0022 ZYMST → 44.4 ADP + 44.4 H + 44.4 PI  (cytoplasm)

10. SS0024
   GLUP + H + NADH → GLUGSAL + NAD + PI  (cytoplasm)
   Genes: PICST_90997

11. SS0015
   ACCOA + GLU → COA + H + NAGLU  (cytoplasm)
   Genes: PICST_51037 or PICST_76181

12. SS0046
   ATP + CYS + GLU → ADP + GC + H + PI  (cytoplasm)
   Genes: PICST_62151

13. SS0049
   ATP + GC + GLY → ADP + H + PI + RGT  (cytoplasm)
   Genes: PICST_43206

14. SS0048
   H2O2 + 2 RGT ⇌ 2 H2O + OGT  (cytoplasm)
   Genes: PICST_52875 or PICST_78456

15. SS0047
   H + NADPH + OGT → NADP + 2 RGT  (cytoplasm)
   Genes: PICST_40145 or PICST_42900

16. SS0050
   ALA + RGT → ALAGLY + CGLY  (cytoplasm)
   Genes: PICST_58626 or PICST_78698

17. SS0096
   ALAGLY + H → 5OXOPRO + ALA  (cytoplasm)

18. SS0051
   5OXOPRO + ATP + 2 H2O ⇌ ADP + GLU + PI  (cytoplasm)
   Genes: PICST_81320 or PICST_29736 or PICST_86944

19. SS0055
   GLU + PHP → 3PSER + AKG  (cytoplasm)
   Genes: PICST_36392

20. SS0056
   3PSER + H2O → PI + SER  (cytoplasm)
   Genes: PICST_40365

21. SS0042
   ACCOA + SER → ASER + COA  (cytoplasm)
   Genes: PICST_48738

22. SS0793
   ASER + H2S → AC + CYS + H  (cytoplasm)
   Genes: PICST_30734 or PICST_59891

23. SS0213
   AC + ATP + COA → ACCOA + AMP + PPI  (cytoplasm)
   Genes: PICST_79135 or PICST_89873

24. SS0005
   ACCOA + CAR → ACAR + COA  (cytoplasm)
   Genes: PICST_68034

25. SS0139
   ACCOA + SPRMD → COA + H + NSPRD  (cytoplasm)

26. SS0602
   H2O + NSPRD + O2 → APROA + APRUT + H2O2  (cytoplasm)
   Genes: PICST_28515

27. SS0600
   APROA + H2O + NAD → BALA + 2 H + NADH  (cytoplasm)
   Genes: PICST_68558 or PICST_29079 or PICST_31312

28. SS0608
   ATP + BALA + PANT → AMP + H + PNTO + PPI  (cytoplasm)
   Genes: PICST_57860

29. SS0609
   ATP + PNTO → 4PPNTO + ADP + H  (cytoplasm)
   Genes: PICST_57761

30. SS0611
   4PPNTO + CTP + CYS → 4PPNCYS + CMP + H + PPI  (cytoplasm)
   Genes: PICST_54534

31. SS0610
   4PPNCYS + H → 4PPNTE + CO2  (cytoplasm)
   Genes: PICST_62046

32. SS0612
   4PPNTE + ATP + H → DPCOA + PPI  (cytoplasm)
   Genes: PICST_46142

33. SS0605
   ATP + DPCOA → ADP + COA + H  (cytoplasm)
   Genes: PICST_41000

34. SS0097
   APRUT + H2O + O2 → H2O2 + N4ABUTN + NH3  (cytoplasm)

35. SS0098
   H2O + N4ABUTN + NAD → 4AABUTN + 2 H + NADH  (cytoplasm)

36. SS0099
   4AABUTN + H2O → AC + GABA  (cytoplasm)

37. SS0254
   AKG + GABA ⇌ GLU + SUCCSAL  (cytoplasm)
   Genes: PICST_46781 or PICST_54153

38. SS0074
   ATP + GLU + NH3 → ADP + GLN + H + PI  (cytoplasm)
   Genes: PICST_68474

39. SS0073
   F6P + GLN → GA6P + GLU  (cytoplasm)
   Genes: PICST_67692

40. SS0237
   ACCOA + GA6P ⇌ COA + H + NAGA6P  (cytoplasm)
   Genes: PICST_77083

41. SS0238
   NAGA6P ⇌ NAGA1P  (cytoplasm)
   Genes: PICST_81149

42. SS0239
   H + NAGA1P + UTP ⇌ PPI + UDPNAG  (cytoplasm)
   Genes: PICST_61206

43. SS0240
   UDPNAG → CHIT + H + UDP  (cytoplasm)
   Genes: PICST_29105 or PICST_29807 or PICST_42812 or PICST_51281 or PICST_65597

44. SS0242
   CHIT + H2O → NAG  (cytoplasm)
   Genes: PICST_31390 or PICST_48142 or PICST_68871 or PICST_91537 or PICST_77156 or PICST_32069

45. SS0232
   ATP + NAG → ADP + H + NAGA6P  (cytoplasm)
   Genes: PICST_32526

46. SS0241
   H2O + NAGA6P → AC + GA6P  (cytoplasm)
   Genes: PICST_48829

47. SS0245
   GA6P + H2O → F6P + NH3  (cytoplasm)
   Genes: PICST_62706

48. SS0191
   GA3P + S7P ⇌ E4P + F6P  (cytoplasm)
   Genes: PICST_74289

49. SS0100
   E4P + H2O + PEP → 3DDAH7P + PI  (cytoplasm)
   Genes: PICST_80434 or PICST_83093

50. SS0107
   3DDAH7P → DQT + PI  (cytoplasm)
   Genes: PICST_89141

51. SS0108
   DQT → DHSK + H2O  (cytoplasm)
   Genes: PICST_62322

52. SS0115
   DHSK + H + NADPH → NADP + SME  (cytoplasm)
   Genes: PICST_89141

53. SS0121
   ATP + SME → ADP + H + SME5P  (cytoplasm)
   Genes: PICST_89141

54. SS0120
   PEP + SME5P → 3PSME + PI  (cytoplasm)
   Genes: PICST_89141

55. SS0106
   3PSME → CHOR + PI  (cytoplasm)
   Genes: PICST_90939 or PICST_89141

56. SS0075
   CHOR + GLN → AN + GLU + H + PYR  (cytoplasm)
   Genes: (PICST_74393 and PICST_91065) or (PICST_85710 and PICST_91065)

57. SS0104
   AN + PRPP → NPRAN + PPI  (cytoplasm)
   Genes: PICST_34016

58. SS0114
   NPRAN → CPAD5P  (cytoplasm)
   Genes: PICST_38245

59. SS0110
   CPAD5P + H → CO2 + H2O + IGP  (cytoplasm)
   Genes: PICST_91065

60. SS0116
   IGP + SER → GA3P + H2O + TRP  (cytoplasm)
   Genes: PICST_69669

61. SS0192
   R5P + XUL5P ⇌ GA3P + S7P  (cytoplasm)
   Genes: PICST_53327 or PICST_67105

62. SS0193
   E4P + XUL5P ⇌ F6P + GA3P  (cytoplasm)
   Genes: PICST_53327 or PICST_67105

63. SS0198
   G6P ⇌ F6P  (cytoplasm)
   Genes: PICST_84923

64. SS0199
   ATP + F6P → ADP + FDP + H  (cytoplasm)
   Genes: PICST_66973 and PICST_70563

65. SS0200
   FDP → DHAP + GA3P  (cytoplasm)
   Genes: PICST_85951

66. SS0201
   DHAP ⇌ GA3P  (cytoplasm)
   Genes: PICST_91105

67. SS0202
   GA3P + NAD + PI ⇌ 13PDG + H + NADH  (cytoplasm)
   Genes: PICST_76518 or PICST_85794 or PICST_87252 or PICST_33614

68. SS0203
   3PG + ATP ⇌ 13PDG + ADP  (cytoplasm)
   Genes: PICST_78267

69. SS0251
   FALD + XUL5P ⇌ GA3P + GLYN  (cytoplasm)
   Genes: PICST_53327

70. SS0639
   GA3P + GLN + R5P → GLU + PL5P  (cytoplasm)
   Genes: PICST_57750 or PICST_57121

71. SS0089
   AMASA + GLU + H + NADPH ⇌ H2O + NADP + SACP  (cytoplasm)
   Genes: PICST_70210

72. SS0090
   H2O + NAD + SACP ⇌ AKG + H + LYS + NADH  (cytoplasm)
   Genes: PICST_86170

73. SS0027
   AKG + ORN → GLUGSAL + GLU  (cytoplasm)
   Genes: PICST_77538

74. SS0091
   GLU + OAP ⇌ AKG + AMA  (cytoplasm)
   Genes: PICST_66767

75. SS0045
   AKG + O2 + TAUR → AMACTD + CO2 + H2SO3 + SUCC  (cytoplasm)
   Genes: PICST_34605 or PICST_39554

76. SS0036
   AMACTD + H2O + NAD → GLY + H + NADH  (cytoplasm)

77. SS0057
   SER + THF ⇌ GLY + H2O + METTHF  (cytoplasm)
   Genes: PICST_67292

78. SS0070
   ACAL + GLY → THR  (cytoplasm)
   Genes: PICST_71203 or PICST_74130

79. SS0071
   THR → NH3 + OBUT  (cytoplasm)
   Genes: PICST_83915

80. SS0044
   H2O + SUCCHOMO ⇌ H + NH3 + OBUT + SUCC  (cytoplasm)
   Genes: PICST_36608 or PICST_59680

81. SS0652
   CYS + GLY + H + OAHSER + XUL5P → AC + CO2 + GABA + 3 H2O + NH3 + PYR + THZP  (cytoplasm)
   Genes: PICST_50942

82. SS0305
   KDR ⇌ H + LLALD + PYR  (cytoplasm)
   Genes: PICST_64442

83. SS0284
   LLALD + NAD ⇌ H + LLAC + NADH  (cytoplasm)

84. SS0306
   H2O + LLALD + NAD → 2 H + LLAC + NADH  (cytoplasm)
   Genes: PICST_60847

85. SS0308
   H + PYR → ACAL + CO2  (cytoplasm)
   Genes: PICST_64926 or PICST_86443 or PICST_15404

86. SS0208
   ACAL + H + NADH → ETH + NAD  (cytoplasm)
   Genes: PICST_68558 or PICST_29079 or PICST_31312

87. SS0209
   ETH + NADP → ACAL + H + NADPH  (cytoplasm)
   Genes: PICST_27980 Closed in the default model.

88. SS0211
   ACAL + H2O + NADP → AC + 2 H + NADPH  (cytoplasm)
   Genes: PICST_63844 or PICST_80168

89. SS0678
   DR5P ⇌ ACAL + GA3P  (cytoplasm)

90. SS0658
   AHMPP + H + THZP → PPI + THMP  (cytoplasm)
   Genes: PICST_77822

91. SS0651
   H2O + THMP → PI + THM  (cytoplasm)
   Genes: PICST_74933 or PICST_82137

92. SS0654
   ATP + THM → AMP + H + TPP  (cytoplasm)
   Genes: PICST_46967 or PICST_59866

93. SS0650
   2 H2O + TPP → H + 2 PI + THM  (cytoplasm)
   Genes: PICST_74933 or PICST_82137 or PICST_72696

94. SS0656
   H2O + THM → AHM + H + THZ  (cytoplasm)
   Genes: PICST_70077

95. SS0648
   AHM + ATP → ADP + AHMP + H  (cytoplasm)
   Genes: PICST_70077

96. SS0649
   AHMP + ATP → ADP + AHMPP  (cytoplasm)
   Genes: PICST_70077

97. SS0647
   ATP + THZ → ADP + H + THZP  (cytoplasm)
   Genes: PICST_77822

98. SS0655
   ATP + TPP → ADP + THMTP  (cytoplasm)
   Genes: PICST_46967 or PICST_59866

99. SS0657
   ATP + THMP ⇌ ADP + TPP  (cytoplasm)

100. SS0653
   CYS + GLY + H + OAHSER + R5P → AC + CO2 + GABA + 3 H2O + NH3 + PYR + THZP  (cytoplasm)
   Genes: PICST_50942

101. SS0744
   ATP + GLY + PRAM ⇌ ADP + GAR + H + PI  (cytoplasm)
   Genes: PICST_78660

102. SS0704
   10FTHF + GAR → FGAR + H + THF  (cytoplasm)
   Genes: PICST_34864

103. SS0747
   ATP + FGAR + GLN + H2O → ADP + FGAM + GLU + H + PI  (cytoplasm)
   Genes: PICST_75569

104. SS0745
   ATP + FGAM → ADP + AIR + 2 H + PI  (cytoplasm)
   Genes: PICST_78660

105. SS0646
   AIR + 2 H → AHM + GLAL + PI  (cytoplasm)

106. SS0696
   AIR + CO2 ⇌ CAIR + H  (cytoplasm)
   Genes: PICST_81265

107. SS0746
   ASP + ATP + CAIR ⇌ ADP + H + PI + SAICAR  (cytoplasm)
   Genes: PICST_49451

108. SS0693
   SAICAR ⇌ AICAR + FUM  (cytoplasm)
   Genes: PICST_84718

109. SS0695
   10FTHF + AICAR ⇌ PRFICA + THF  (cytoplasm)
   Genes: PICST_68505

110. SS0711
   H2O + IMP ⇌ PRFICA  (cytoplasm)
   Genes: PICST_68505

111. SS0569
   ATP + FOR + THF → 10FTHF + ADP + PI  (cytoplasm)
   Genes: PICST_88119

112. SS0572
   H2O + METHF ⇌ 10FTHF + H  (cytoplasm)
   Genes: PICST_88119

113. SS0579
   ATP + GLU + THF ⇌ ADP + H + PI + THFG  (cytoplasm)
   Genes: PICST_47181 or PICST_71737

114. SS0022
   ARGSUCC ⇌ ARG + FUM  (cytoplasm)
   Genes: PICST_62615

115. SS0021
   ARG + H2O → ORN + UREA  (cytoplasm)
   Genes: PICST_78364

116. SS0025
   CAP + ORN → CITR + H + PI  (cytoplasm)
   Genes: PICST_35868

117. SS0023
   ASP + ATP + CITR ⇌ AMP + ARGSUCC + H + PPI  (cytoplasm)
   Genes: PICST_34492

118. SS0026
   H + ORN → CO2 + PTRSC  (cytoplasm)
   Genes: PICST_90612

119. SS0029
   DSAM + PTRSC → 5MTA + H + SPRMD  (cytoplasm)
   Genes: PICST_84352 or PICST_40259

120. SS0040
   5MTA + PI → 5THR1P + AD  (cytoplasm)
   Genes: PICST_65182

121. SS0659
   AD + H2O + H → HYXN + NH3  (cytoplasm)
   Genes: PICST_59156

122. SS0670
   INS + PI ⇌ HYXN + R1P  (cytoplasm)

123. SS0671
   DIN + PI ⇌ DR1P + HYXN  (cytoplasm)

124. SS0663
   DU + PI ⇌ DR1P + URA  (cytoplasm)

125. SS0667
   DA + PI ⇌ AD + DR1P  (cytoplasm)

126. SS0666
   ADN + PI ⇌ AD + R1P  (cytoplasm)

127. SS0691
   AD + PRPP → AMP + PPI  (cytoplasm)
   Genes: PICST_29461

128. SS0219
   R1P ⇌ R5P  (cytoplasm)
   Genes: PICST_77218 or PICST_91072

129. SS0188
   ATP + R5P ⇌ AMP + H + PRPP  (cytoplasm)
   Genes: PICST_34307 or PICST_65580 or PICST_66107 or PICST_78248

130. SS0077
   ATP + PRPP → PPI + PRBATP  (cytoplasm)
   Genes: PICST_67165

131. SS0083
   H2O + PRBATP → H + PPI + PRBAMP  (cytoplasm)
   Genes: PICST_89228

132. SS0082
   H2O + PRBAMP → PRFP  (cytoplasm)
   Genes: PICST_89228

133. SS0084
   PRFP → PRLP  (cytoplasm)
   Genes: PICST_34105

134. SS0080
   GLN + PRLP → AICAR + DIMGP + GLU + H  (cytoplasm)
   Genes: PICST_65481

135. SS0081
   DIMGP → H2O + IMACP  (cytoplasm)
   Genes: PICST_89976

136. SS0109
   GLU + IMACP → AKG + HISOLP  (cytoplasm)
   Genes: PICST_44612

137. SS0111
   AKG + PHE ⇌ GLU + PHPYR  (cytoplasm)
   Genes: PICST_66767 or PICST_34099

138. SS0117
   AKG + TYR ⇌ 4HPP + GLU  (cytoplasm)
   Genes: PICST_66059

139. SS0118
   4HPP + GLU → AKG + TYR  (cytoplasm)
   Genes: PICST_66767 or PICST_34099

140. SS0123
   AKG + TRP ⇌ GLU + INDPYR  (cytoplasm)
   Genes: PICST_66767 or PICST_34099

141. SS0143
   AKG + VAL ⇌ GLU + OMVAL  (cytoplasm)
   Genes: PICST_84005

142. SS0150
   4MOP + GLU ⇌ AKG + LEU  (cytoplasm)
   Genes: PICST_84005

143. SS0156
   AKG + ILE ⇌ 3MOP + GLU  (cytoplasm)
   Genes: PICST_84005

144. SS0161
   3MOP + COA + NAD ⇌ CO2 + MBCOA + NADH  (cytoplasm)
   Genes: PICST_70031

145. SS0159
   FAD + H + MBCOA ⇌ FADH2 + MBECOA  (cytoplasm)
   Genes: PICST_33103

146. SS0158
   H2O + MBECOA ⇌ HMCOA  (cytoplasm)
   Genes: PICST_30193 or PICST_32846

147. SS0166
   HMCOA + NAD ⇌ H + MAACOA + NADH  (cytoplasm)
   Genes: PICST_31190

148. SS0164
   COA + MAACOA ⇌ ACCOA + PPCOA  (cytoplasm)
   Genes: PICST_31707

149. SS0140
   ACCOA + SPRM → COA + H + NSPRM  (cytoplasm)

150. SS0603
   H2O + NSPRM + O2 → APROA + H2O2 + NSPRD  (cytoplasm)
   Genes: PICST_28515

151. SS0257
   COA + H3MCOA + H ⇌ AACCOA + ACCOA + H2O  (cytoplasm)
   Genes: PICST_83020

152. SS0260
   ACCOA + H2O + OAA → CIT + COA + H  (cytoplasm)
   Genes: PICST_85554

153. SS0309
   ACCOA + H2O + OMVAL → COA + H + IPPMAL  (cytoplasm)
   Genes: PICST_89189

154. SS0145
   H2O + PPMAL ⇌ IPPMAL  (cytoplasm)
   Genes: PICST_68659

155. SS0311
   ACCOA + H2O → AC + COA + H  (cytoplasm)
   Genes: PICST_78208

156. SS0316
   ACCOA + GLX + H2O → COA + H + MAL  (cytoplasm)
   Genes: PICST_53620 or PICST_90814

157. SS0271
   MAL + NAD ⇌ H + NADH + OAA  (cytoplasm)
   Genes: PICST_89732

158. SS0215
   ATP + OAA → ADP + CO2 + PEP  (cytoplasm)
   Genes: PICST_71471

159. SS0205
   2PG ⇌ H2O + PEP  (cytoplasm)
   Genes: PICST_70720

160. SS0206
   ADP + H + PEP → ATP + PYR  (cytoplasm)
   Genes: PICST_83166

161. SS0342
   2 ACCOA → AACCOA + COA  (cytoplasm)
   Genes: PICST_31707

162. SS0344
   ACCOA + ATP + HCO3 ⇌ ADP + H + MALCOA + PI  (cytoplasm)
   Genes: PICST_81158

163. SS0391
   C120 + 3 H + MALCOA + 2 NADPH → C140 + CO2 + COA + H2O + 2 NADP  (cytoplasm)
   Genes: PICST_85125 and PICST_80966

164. SS0359
   C140ACP + H2O ⇌ ACP + C140 + H  (cytoplasm)
   Genes: PICST_85125 and PICST_80966

165. SS0346
   ACCOA + ACP ⇌ ACACP + COA  (cytoplasm)
   Genes: PICST_85125 and PICST_80966

166. SS0349
   ACP + PPCOA ⇌ COA + PPACP  (cytoplasm)
   Genes: PICST_85125 and PICST_80966

167. SS0357
   C100ACP + H2O ⇌ ACP + C100 + H  (cytoplasm)
   Genes: PICST_85125 and PICST_80966

168. SS0358
   C120ACP + H2O ⇌ ACP + C120 + H  (cytoplasm)
   Genes: PICST_85125 and PICST_80966

169. SS0360
   C160ACP + H2O ⇌ ACP + C160 + H  (cytoplasm)
   Genes: PICST_85125 and PICST_80966

170. SS0361
   C161ACP + H2O ⇌ ACP + C161 + H  (cytoplasm)
   Genes: PICST_85125 and PICST_80966

171. SS0362
   C170ACP + H2O ⇌ ACP + C170 + H  (cytoplasm)
   Genes: PICST_85125 and PICST_80966

172. SS0363
   C171ACP + H2O ⇌ ACP + C171 + H  (cytoplasm)
   Genes: PICST_85125 and PICST_80966

173. SS0364
   C180ACP + H2O ⇌ ACP + C180 + H  (cytoplasm)
   Genes: PICST_85125 and PICST_80966

174. SS0365
   C181ACP + H2O ⇌ ACP + C181 + H  (cytoplasm)
   Genes: PICST_85125 and PICST_80966

175. SS0366
   C182ACP + H2O ⇌ ACP + C182 + H  (cytoplasm)
   Genes: PICST_85125 and PICST_80966

176. SS0367
   C183ACP + H2O ⇌ ACP + C183 + H  (cytoplasm)
   Genes: PICST_85125 and PICST_80966

177. SS0368
   C200ACP + H2O ⇌ ACP + C200 + H  (cytoplasm)
   Genes: PICST_85125 and PICST_80966

178. SS0369
   C205ACP + H2O ⇌ ACP + C205 + H  (cytoplasm)
   Genes: PICST_85125 and PICST_80966

179. SS0370
   C220ACP + H2O ⇌ ACP + C220 + H  (cytoplasm)
   Genes: PICST_85125 and PICST_80966

180. SS0371
   C240ACP + H2O ⇌ ACP + C240 + H  (cytoplasm)
   Genes: PICST_85125 and PICST_80966

181. SS0372
   C260ACP + H2O ⇌ ACP + C260 + H  (cytoplasm)
   Genes: PICST_85125 and PICST_80966

182. SS0373
   C80ACP + H2O ⇌ ACP + C80 + H  (cytoplasm)
   Genes: PICST_85125 and PICST_80966

183. SS0439
   C60ACP + H2O ⇌ ACP + C60 + H  (cytoplasm)
   Genes: PICST_85125 and PICST_80966

184. SS0440
   ATP + C60 + COA ⇌ AMP + C60COA + PPI  (cytoplasm)
   Genes: PICST_35069 or PICST_55002 or PICST_65071 or PICST_89450

185. SS0466
   C60COA + 2 COA + 2 H2O + 2 NAD + 2 O2 → 3 ACCOA + 2 H2O2 + 2 H + 2 NADH  (cytoplasm)
   Genes: PICST_54590 and PICST_55180 and PICST_79854 and PICST_30193 and PICST_32846 and PICST_75424

186. SS0429
   ACCOA + 8 H + 3 MALCOA + 6 NADPH → C80 + 3 CO2 + 4 COA + 2 H2O + 6 NADP  (cytoplasm)
   Genes: PICST_85125 and PICST_80966

187. SS0390
   ATP + C80 + COA ⇌ AMP + C80COA + PPI  (cytoplasm)
   Genes: PICST_35069 or PICST_55002 or PICST_65071 or PICST_89450

188. SS0436
   C80COA + 3 H + MALCOA + 2 NADPH → C100COA + CO2 + COA + H2O + 2 NADP  (cytoplasm)
   Genes: PICST_85125 and PICST_80966

189. SS0374
   ATP + C100 + COA ⇌ AMP + C100COA + PPI  (cytoplasm)
   Genes: PICST_35069 or PICST_55002 or PICST_65071 or PICST_89450

190. SS0437
   C100COA + 3 H + MALCOA + 2 NADPH → C120COA + CO2 + COA + H2O + 2 NADP  (cytoplasm)
   Genes: PICST_85125 and PICST_80966

191. SS0375
   ATP + C120 + COA ⇌ AMP + C120COA + PPI  (cytoplasm)
   Genes: PICST_35069 or PICST_55002 or PICST_65071 or PICST_89450

192. SS0393
   C120COA + 3 H + MALCOA + 2 NADPH → C140COA + CO2 + COA + H2O + 2 NADP  (cytoplasm)
   Genes: PICST_85125 and PICST_80966

193. SS0376
   ATP + C140 + COA ⇌ AMP + C140COA + PPI  (cytoplasm)
   Genes: PICST_35069 or PICST_55002 or PICST_65071 or PICST_89450

194. SS0396
   C140COA + 3 H + MALCOA + 2 NADPH → C160COA + CO2 + COA + H2O + 2 NADP  (cytoplasm)
   Genes: PICST_85125 and PICST_80966

195. SS0351
   C160COA + H + NADPH + O2 → C161COA + 2 H2O + NADP  (cytoplasm)
   Genes: PICST_70693

196. SS0378
   ATP + C161 + COA ⇌ AMP + C161COA + PPI  (cytoplasm)
   Genes: PICST_35069 or PICST_55002 or PICST_65071 or PICST_89450

197. SS0448
   C161COA + 7 COA + 7 H2O + NADPH + 7 NAD + 7 O2 → 8 ACCOA + 7 H2O2 + 6 H + 7 NADH + NADP  (cytoplasm)
   Genes: PICST_54590 and PICST_55180 and PICST_79854 and PICST_30193 and PICST_32846 and PICST_75424

198. SS0431
   ACCOA + 9 H + 3 MALCOA + 6 NADPH → C80COA + 3 CO2 + 3 COA + 3 H2O + 6 NADP  (cytoplasm)
   Genes: PICST_85125 and PICST_80966

199. SS0465
   C80COA + 3 COA + 3 H2O + 3 NAD + 3 O2 → 4 ACCOA + 3 H2O2 + 3 H + 3 NADH  (cytoplasm)
   Genes: PICST_54590 and PICST_55180 and PICST_79854 and PICST_30193 and PICST_32846 and PICST_75424

200. SS0442
   ACCOA + 5 H + 2 MALCOA + 4 NADPH → C60 + 2 CO2 + 3 COA + H2O + 4 NADP  (cytoplasm)
   Genes: PICST_85125 and PICST_80966

201. SS0443
   ACCOA + 6 H + 2 MALCOA + 4 NADPH → C60COA + 2 CO2 + 2 COA + 2 H2O + 4 NADP  (cytoplasm)
   Genes: PICST_85125 and PICST_80966

202. SS0467
   C60COA + 2 COA + 2 FAD + 2 H2O + 2 NAD → 3 ACCOA + 2 FADH2 + 2 H + 2 NADH  (cytoplasm)
   Genes: PICST_54590 and PICST_55180 and PICST_79854 and PICST_30193 and PICST_32846 and PICST_33103

203. SS0794
   ACCOA + HSER ⇌ COA + OAHSER  (cytoplasm)
   Genes: PICST_30795 or PICST_76901

204. SS0791
   METL + OAHSER → AC + H + MET  (cytoplasm)
   Genes: PICST_31162

205. SS0038
   ATP + H2O + MET → PI + PPI + SAM  (cytoplasm)
   Genes: PICST_65158

206. SS0538
   0.019 C100COA + 0.115 C120COA + 0.058 C140COA + 0.18 C160COA + 0.078 C161COA + 0.035 C180COA + 0.315 C181COA + 0.094 C182COA + 0.012 C183COA + 0.011 C205COA + 0.01 C220COA + 0.028 C60COA + 0.023 C80COA → ACOA  (cytoplasm)

207. SS0481
   ACOA + GL3P → 0.01 AGL3P + COA  (cytoplasm)
   Genes: PICST_45343 or PICST_81897

208. SS0482
   ACOA + 0.01 AGL3P → COA + 0.01 PA  (cytoplasm)
   Genes: PICST_61839 or PICST_77657

209. SS0493
   H2O + PA → 0.01 DAG + PI  (cytoplasm)
   Genes: PICST_67964

210. SS0495
   DAG + PC → AGPC + TG  (cytoplasm)
   Genes: PICST_72946

211. SS0511
   ACOA + 0.01 AGPC → COA + 0.01 PC  (cytoplasm)
   Genes: PICST_89421

212. SS0496
   H2O + 0.01 PC → CHO + H + 0.01 PA  (cytoplasm)
   Genes: PICST_81277

213. SS0515
   ATP + CHO → ADP + H + PCHO  (cytoplasm)
   Genes: PICST_28965

214. SS0514
   CTP + H + PCHO → CDPCHO + PPI  (cytoplasm)
   Genes: PICST_31198

215. SS0510
   CDPCHO + 0.01 DAG → CMP + H + 0.01 PC  (cytoplasm)
   Genes: PICST_40464

216. SS0520
   H2O + 0.01 PC → 0.019 C100 + 0.115 C120 + 0.058 C140 + 0.18 C160 + 0.078 C161 + 0.025 C171 + 0.035 C180 + 0.315 C181 + 0.094 C182 + 0.012 C183 + 0.011 C205 + 0.01 C220 + 0.028 C60 + 0.023 C80 + 0.5 G3PC  (cytoplasm)
   Genes: PICST_33358

217. SS0433
   C100 + 3 H + MALCOA + 2 NADPH → C120 + CO2 + COA + H2O + 2 NADP  (cytoplasm)
   Genes: PICST_85125 and PICST_80966

218. SS0394
   C140 + 3 H + MALCOA + 2 NADPH → C160 + CO2 + COA + H2O + 2 NADP  (cytoplasm)
   Genes: PICST_85125 and PICST_80966

219. SS0377
   ATP + C160 + COA ⇌ AMP + C160COA + PPI  (cytoplasm)
   Genes: PICST_35069 or PICST_55002 or PICST_65071 or PICST_89450

220. SS0408
   C160COA + 3 H + MALCOA + 2 NADPH → C180COA + CO2 + COA + H2O + 2 NADP  (cytoplasm)
   Genes: PICST_85125 and PICST_80966

221. SS0353
   C180COA + H + NADPH + O2 → C181COA + 2 H2O + NADP  (cytoplasm)
   Genes: PICST_70693

222. SS0354
   C181COA + H + NADPH + O2 → C182COA + 2 H2O + NADP  (cytoplasm)
   Genes: PICST_72518 or PICST_81126

223. SS0355
   C182COA + H + NADPH + O2 → C183COA + 2 H2O + NADP  (cytoplasm)

224. SS0384
   ATP + C183 + COA ⇌ AMP + C183COA + PPI  (cytoplasm)
   Genes: PICST_35069 or PICST_55002 or PICST_65071 or PICST_89450

225. SS0459
   C183COA + 8 COA + 8 H2O + 3 NADPH + 8 NAD + 9 O2 → 9 ACCOA + 9 H2O2 + 5 H + 8 NADH + 3 NADP  (cytoplasm)
   Genes: PICST_54590 and PICST_55180 and PICST_79854 and PICST_30193 and PICST_32846 and PICST_75424

226. SS0383
   ATP + C182 + COA ⇌ AMP + C182COA + PPI  (cytoplasm)
   Genes: PICST_35069 or PICST_55002 or PICST_65071 or PICST_89450

227. SS0456
   C182COA + 8 COA + 8 H2O + 2 NADPH + 8 NAD + 8 O2 → 9 ACCOA + 8 H2O2 + 6 H + 8 NADH + 2 NADP  (cytoplasm)
   Genes: PICST_54590 and PICST_55180 and PICST_79854 and PICST_30193 and PICST_32846 and PICST_75424

228. SS0457
   C182COA + 8 COA + 8 H2O + NADPH + 8 NAD + 7 O2 → 9 ACCOA + 7 H2O2 + 7 H + 8 NADH + NADP  (cytoplasm)
   Genes: PICST_54590 and PICST_55180 and PICST_79854 and PICST_30193 and PICST_32846 and PICST_75424

229. SS0458
   C182COA + 8 COA + 8 H2O + 8 NAD + 6 O2 → 9 ACCOA + 6 H2O2 + 8 H + 8 NADH  (cytoplasm)
   Genes: PICST_54590 and PICST_55180 and PICST_79854 and PICST_30193 and PICST_32846 and PICST_75424

230. SS0382
   ATP + C181 + COA ⇌ AMP + C181COA + PPI  (cytoplasm)
   Genes: PICST_35069 or PICST_55002 or PICST_65071 or PICST_89450

231. SS0454
   C181COA + 8 COA + 8 H2O + NADPH + 8 NAD + 8 O2 → 9 ACCOA + 8 H2O2 + 7 H + 8 NADH + NADP  (cytoplasm)
   Genes: PICST_54590 and PICST_55180 and PICST_79854 and PICST_30193 and PICST_32846 and PICST_75424

232. SS0455
   C181COA + 8 COA + 8 H2O + 8 NAD + 7 O2 → 9 ACCOA + 7 H2O2 + 8 H + 8 NADH  (cytoplasm)
   Genes: PICST_54590 and PICST_55180 and PICST_79854 and PICST_30193 and PICST_32846 and PICST_75424

233. SS0381
   ATP + C180 + COA ⇌ AMP + C180COA + PPI  (cytoplasm)
   Genes: PICST_35069 or PICST_55002 or PICST_65071 or PICST_89450

234. SS0417
   C180COA + 3 H + MALCOA + 2 NADPH → C200COA + CO2 + COA + H2O + 2 NADP  (cytoplasm)
   Genes: PICST_85125 and PICST_80966

235. SS0356
   C200COA + 5 H + 5 NADPH + 5 O2 → C205COA + 10 H2O + 5 NADP  (cytoplasm)

236. SS0386
   ATP + C205 + COA ⇌ AMP + C205COA + PPI  (cytoplasm)
   Genes: PICST_35069 or PICST_55002 or PICST_65071 or PICST_89450

237. SS0461
   C205COA + 9 COA + 9 H2O + 5 NADPH + 9 NAD + 14 O2 → 10 ACCOA + 14 H2O2 + 4 H + 9 NADH + 5 NADP  (cytoplasm)
   Genes: PICST_54590 and PICST_55180 and PICST_79854 and PICST_30193 and PICST_32846 and PICST_75424

238. SS0385
   ATP + C200 + COA ⇌ AMP + C200COA + PPI  (cytoplasm)
   Genes: PICST_35069 or PICST_55002 or PICST_65071 or PICST_89450

239. SS0422
   C200COA + 3 H + MALCOA + 2 NADPH → C220COA + CO2 + COA + H2O + 2 NADP  (cytoplasm)
   Genes: PICST_85125 and PICST_80966

240. SS0387
   ATP + C220 + COA ⇌ AMP + C220COA + PPI  (cytoplasm)
   Genes: PICST_35069 or PICST_55002 or PICST_65071 or PICST_89450

241. SS0425
   C220COA + 3 H + MALCOA + 2 NADPH → C240COA + CO2 + COA + H2O + 2 NADP  (cytoplasm)
   Genes: PICST_85125 and PICST_80966

242. SS0388
   ATP + C240 + COA ⇌ AMP + C240COA + PPI  (cytoplasm)
   Genes: PICST_35069 or PICST_55002 or PICST_65071 or PICST_89450

243. SS0428
   C240COA + 3 H + MALCOA + 2 NADPH → C260COA + CO2 + COA + H2O + 2 NADP  (cytoplasm)
   Genes: PICST_85125 and PICST_80966

244. SS0389
   ATP + C260 + COA ⇌ AMP + C260COA + PPI  (cytoplasm)
   Genes: PICST_35069 or PICST_55002 or PICST_65071 or PICST_89450

245. SS0464
   C260COA + 12 COA + 12 H2O + 12 NAD + 12 O2 → 13 ACCOA + 12 H2O2 + 12 H + 12 NADH  (cytoplasm)
   Genes: PICST_54590 and PICST_55180 and PICST_79854 and PICST_30193 and PICST_32846 and PICST_75424

246. SS0478
   C260COA + 12 COA + 12 FAD + 12 H2O + 12 NAD → 13 ACCOA + 12 FADH2 + 12 H + 12 NADH  (cytoplasm)
   Genes: PICST_54590 and PICST_55180 and PICST_79854 and PICST_30193 and PICST_32846 and PICST_33103

247. SS0463
   C240COA + 11 COA + 11 H2O + 11 NAD + 11 O2 → 12 ACCOA + 11 H2O2 + 11 H + 11 NADH  (cytoplasm)
   Genes: PICST_54590 and PICST_55180 and PICST_79854 and PICST_30193 and PICST_32846 and PICST_75424

248. SS0477
   C240COA + 11 COA + 11 FAD + 11 H2O + 11 NAD → 12 ACCOA + 11 FADH2 + 11 H + 11 NADH  (cytoplasm)
   Genes: PICST_54590 and PICST_55180 and PICST_79854 and PICST_30193 and PICST_32846 and PICST_33103

249. SS0462
   C220COA + 10 COA + 10 H2O + 10 NAD + 10 O2 → 11 ACCOA + 10 H2O2 + 10 H + 10 NADH  (cytoplasm)
   Genes: PICST_54590 and PICST_55180 and PICST_79854 and PICST_30193 and PICST_32846 and PICST_75424

250. SS0476
   C220COA + 10 COA + 10 FAD + 10 H2O + 10 NAD → 11 ACCOA + 10 FADH2 + 10 H + 10 NADH  (cytoplasm)
   Genes: PICST_54590 and PICST_55180 and PICST_79854 and PICST_30193 and PICST_32846 and PICST_33103

251. SS0460
   C200COA + 9 COA + 9 H2O + 9 NAD + 9 O2 → 10 ACCOA + 9 H2O2 + 9 H + 9 NADH  (cytoplasm)
   Genes: PICST_54590 and PICST_55180 and PICST_79854 and PICST_30193 and PICST_32846 and PICST_75424

252. SS0475
   C200COA + 9 COA + 9 FAD + 9 H2O + 9 NAD → 10 ACCOA + 9 FADH2 + 9 H + 9 NADH  (cytoplasm)
   Genes: PICST_54590 and PICST_55180 and PICST_79854 and PICST_30193 and PICST_32846 and PICST_33103